Pathway: RNA polymerase - Roseimaritima multifibrata
KEGG pathway rml03020
Organism: Roseimaritima multifibrata (Prokaryotes > Bacteria > Planctomycetota > Roseimaritima)
The steps and any description are KEGG's general ones. This genome's genes are matched to them by orthology.
Class: Genetic Information Processing > Transcription

[Genes]
- rpoB (FF011L_13300): DNA-directed RNA polymerase subunit beta [K03043; EC 2.7.7.6]
- rpoC (FF011L_13290): DNA-directed RNA polymerase subunit beta' [K03046; EC 2.7.7.6]
- rpoA_2 (FF011L_39440): DNA-directed RNA polymerase subunit alpha [K03040; EC 2.7.7.6]
- rpoA_1 (FF011L_20690): DNA-directed RNA polymerase subunit alpha [K03040; EC 2.7.7.6]
- rpoZ (FF011L_39810): DNA-directed RNA polymerase subunit omega [K03060; EC 2.7.7.6]
